Organism: Cucumis sativus L.
Source: MapMan bin assignment (PLAZA 5.0)

Genes assigned to this bin (1):
- CsaV3_5G038390

MapMan bin: External stimuli response > temperature > sensing and signalling > temperature sensor protein (CNGC2)
Identifier: 26.4.1.1
Parent bin: External stimuli response > temperature > sensing and signalling
